# Solute transport > carrier-mediated transport > APC superfamily > NCS-2 family > purine transporter (AZG)

Organism: Lactuca sativa
Source: MapMan bin assignment (PLAZA 5.0)

Genes assigned to this bin (4):
Lsat_1_v5_gn_9_59340, Lsat_1_v5_gn_2_125341, Lsat_1_v5_gn_8_119641, Lsat_1_v5_gn_1_29461

Identifier: 24.2.3.3.1
Parent bin: Solute transport > carrier-mediated transport > APC superfamily > NCS-2 family
